Organism: Aegilops tauschii
Source: MapMan bin assignment (PLAZA 5.0)

Genes assigned to this bin (1):
- AET7Gv20615500

MapMan bin: Cell cycle organisation > germline development > male germ cell division > transcription factor (DUO1)
Identifier: 13.7.1.1
Parent bin: Cell cycle organisation > germline development > male germ cell division
